Organism: Pusillimonas minor. Proteins placed by automatic annotation (unreviewed entries).

Sub-pathway: (R)-pantoate from 3-methyl-2-oxobutanoate
Step 1 of 2: 3-methyl-2-oxobutanoate hydroxymethyltransferase (EC 2.1.2.11). Genes: panB (GTU67_08220, A0A842HSU4)
  (6R)-5,10-methylene-5,6,7,8-tetrahydrofolate + 3-methyl-2-oxobutanoate + H2O = 2-dehydropantoate + (6S)-5,6,7,8-tetrahydrofolate [RHEA:11824]
Step 2 of 2: 2-dehydropantoate 2-reductase (EC 1.1.1.169). Genes: GTU67_03595 (A0A842HL39), GTU67_04865 (A0A842HLW1), GTU67_06260 (A0A842HMP1)
  (R)-pantoate + NADP(+) = 2-dehydropantoate + NADPH + H(+) [RHEA:16233]

Sub-pathway: beta-alanine from L-aspartate
Step 1 of 1: aspartate 1-decarboxylase (EC 4.1.1.11). Genes: panD (GTU67_01245, A0A842HLX4)
  L-aspartate + H(+) = beta-alanine + CO2 [RHEA:19497]

Sub-pathway: (R)-pantothenate from (R)-pantoate and beta-alanine
Step 1 of 1: pantoate--beta-alanine ligase (AMP-forming) (EC 6.3.2.1). Genes: panC (GTU67_12460, A0A842HU33)
  (R)-pantoate + beta-alanine + ATP = (R)-pantothenate + AMP + diphosphate + H(+) [RHEA:10912]

Pathway: (R)-pantothenate biosynthesis (cofactor biosynthesis) in Pusillimonas minor.
